Organism: Zea mays B73
Source: MaizeGDB_E2P2_B73 E2P2 pathway table (computationally predicted pathway/genome database)

Steps:
1. dioxygen + myo-inositol => aldehydo-D-glucuronate + H+ + H2O (EC 1.13.99.1)
   enzyme: inositol oxygenase, encoded by Zm00001eb384280
2. D-glucopyranuronate + ATP => α-D-glucuronate 1-phosphate + ADP + H+ (EC 2.7.1.43)
   enzyme: glucuronokinase, encoded by Zm00001eb025800
3. H+ + α-D-glucuronate 1-phosphate + UTP <=> UDP-α-D-glucuronate + diphosphate (EC 2.7.7.44)
   enzyme: glucuronate-1-phosphate uridylyltransferase, encoded by Zm00001eb226930, Zm00001eb272890

Genes (4): Zm00001eb384280, Zm00001eb025800, Zm00001eb226930, Zm00001eb272890

This is the pathway UDP-α-D-glucuronate biosynthesis (from myo-inositol)

Identifier: PWY-4841
Synonyms: UDP-D-GlcA biosynthesis; UDP-D-glucuronic acid biosynthesis; inositol oxidation pathway
Pathway class: Cyclitol Degradation; UDP-sugar Biosynthesis
Linked pathways: UDP-α-D-glucuronate -> UDP-α-D-galacturonate biosynthesis I (from UDP-D-glucuronate) -> UDP-α-D-xylose biosynthesis
Evidence in the reference record: experimental
References: PMID 14976233, 15660207, 11554483, 5570433

Summary (from the reference record of this pathway):
General Background In plants, a large amount of the cell-wall biomass is derived from the precursor UDP-glucuronate (UDP-GlcA) through the complex interconversion of nucleotide sugars (for review see [PMID 15134748]). UDP-GlcA is converted to a number of other sugars including UDP-galacturonate, UDP-xylose and UDP-arabinose. UDP-GlcA is synthesized in plants via two independent routes. The more predominant route involves the direct oxidation of UDP-glucose by UDP-glucose dehydrogenase (see UDP-α-D-glucose + H2O + 2 NAD+ => UDP-α-D-glucuronate + 2 NADH + 3 H+). A second pathway (this pathway) however has been described in plants and relies on the oxygenation of myo-inositol. Free myo-inositol is synthesized from glucose-6-phosphate, phytate or acquired from exogenous sources. Key Notes on the Enzymes: Within the inositol oxygenase pathway, myo-inositol is converted into free GlcA by myo-inositol oxygenase (MIOX, EC 1.13.99.1). This enzyme is a key committing step in the pathway as it catalyzes the thermodynamically irreversible oxygenative cleavage of myo-inositol to GlcA. The second step of the pathway involves the conversion of GlcA into GlcA 1-phosphate. This reaction is catalyzed by a glucuronokinase in the presence of ATP and Mg2+. This catalytic activity has been reported in several plants (for example, Zea mays, Nicotiana tabacum, and Glycine max ). It was first characterized in more detail only in Phaseolus aureus and Lilium longifolium [PMID 192151, 13661996], but work on the latter enzyme eventually allowed for the identification of a full-length functional glucuronokinase in Arabidopsis thaliana [PMID 19951951]. The last step of the pathway is catalyzed by enzymes with UDP-glucuronate pyrophosphate activity. One enzyme partially purified from barley seedlings was shown to catalyze the conversion of GlcA 1-phosphate into UDP-GlcA [PMID 5570433]. The study of this enzyme suggested that the production of UDP-GlcA from myo-inositol might be the predominant route in young barley seedlings. A second enzyme isolated from pea sprouts was also shown to catalyze this reaction. Interestingly, this enzyme was able to convert a wide range of monosaccharides 1-phosphate to their activated UDP-sugar form. This enzyme was postulated to be involved in the formation of UDP-sugars at the end of salvage pathways in higher plants [PMID 15326166].
